Protoporphyrin-IX biosynthesis in Streptomyces rubrolavendulae

Class: Porphyrin-containing compound metabolism. Proteins placed by automatic annotation (unreviewed entries).

Sub-pathway: 5-aminolevulinate from L-glutamyl-tRNA(Glu)
Step 1 of 2: glutamyl-tRNA reductase (EC 1.2.1.70). Genes: hemA (A4G23_03172, A0A1D8G4D6)
  (S)-4-amino-5-oxopentanoate + tRNA(Glu) + NADP(+) = L-glutamyl-tRNA(Glu) + NADPH + H(+) [RHEA:12344]
Step 2 of 2: glutamate-1-semialdehyde 2,1-aminomutase (EC 5.4.3.8). Genes: hemL2 (A4G23_03212, A0A1D8G4H1)
  (S)-4-amino-5-oxopentanoate = 5-aminolevulinate [RHEA:14265]

Sub-pathway: coproporphyrinogen-III from 5-aminolevulinate
Step 1 of 4: porphobilinogen synthase (EC 4.2.1.24). Genes: hemB (A4G23_03190, A0A1D8G4F4)
  2 5-aminolevulinate = porphobilinogen + 2 H2O + H(+) [RHEA:24064]
Step 4 of 4: uroporphyrinogen decarboxylase (EC 4.1.1.37). Genes: hemE (A4G23_04645, A0A1D8G8H6)
  uroporphyrinogen III + 4 H(+) = coproporphyrinogen III + 4 CO2 [RHEA:19865]
